A KEGG organism pathway
Organism: Rouxiella sp. WC2420 (Prokaryotes > Bacteria > Enterobacteria > Rouxiella)
The steps and any description are KEGG's general ones. This genome's genes are matched to them by orthology.
Only part of this genome's gene assignments is listed here.

Reactions
  3-[(3aS,4S,5R,7aS)-5-Hydroxy-7a-methyl-1-oxooctahydro-1H-inden-4-yl]-3-oxopropanoyl-CoA => Acetyl-CoA + (3aS,4S,5R,7aS)-5-Hydroxy-7a-methyl-1-oxooctahydro-1H-indene-4-carboxyl-CoA. 3-[(3aS,4S,5R,7aS)-5-Hydroxy-7a-methyl-1-oxooctahydro-1H-inden-4-yl]-3-oxopropanoyl-CoA + CoA <=> (3aS,4S,5R,7aS)-5-Hydroxy-7a-methyl-1-oxooctahydro-1H-indene-4-carboxyl-CoA + Acetyl-CoA (R13479, EC 2.3.1.16). Catalysed by acetyl-CoA acyltransferase: fadI (AB3G37_06720), fadA (AB3G37_22945).
  9-Carboxy-6-methyl-3,7-dioxononanoyl-CoA => Acetyl-CoA + 7-Carboxy-4-methyl-5-oxoheptanoyl-CoA. 9-Carboxy-6-methyl-3,7-dioxononanoyl-CoA + CoA <=> 7-Carboxy-4-methyl-5-oxoheptanoyl-CoA + Acetyl-CoA (R13483, EC 2.3.1.16). Catalysed by acetyl-CoA acyltransferase: fadI, fadA.
  3,24-Dioxocholest-4-en-26-oyl-CoA => Propanoyl-CoA + 3-Oxochol-4-en-24-oyl-CoA. 3,24-Dioxocholest-4-en-26-oyl-CoA + CoA <=> 3-Oxochol-4-en-24-oyl-CoA + Propanoyl-CoA (R13467, EC 2.3.1.16). Catalysed by acetyl-CoA acyltransferase: fadI, fadA.
  3,22-Dioxochol-4-en-24-oyl-CoA => Acetyl-CoA + 3-Oxopregnene-20-carboxyl-CoA. 3,22-Dioxochol-4-en-24-oyl-CoA + CoA <=> 3-Oxopregnene-20-carboxyl-CoA + Acetyl-CoA (R13471, EC 2.3.1.16). Catalysed by acetyl-CoA acyltransferase: fadI, fadA.

The pathway described above: Steroid degradation - Rouxiella sp. WC2420
KEGG pathway rou00984
Class: Metabolism > Xenobiotics biodegradation and metabolism
